Protein sumoylation in Corvus brachyrhynchos

Class: Protein modification. Proteins placed by automatic annotation (unreviewed entries).

Other members. Genes: N302_14098 (A0A091ERK8), N302_04975 (A0A091EUX2), N302_07458 (A0A091F6P3), N302_15006 (A0A091FTW2)
